Organism: Marinactinospora thermotolerans DSM 45154. Proteins placed by automatic annotation (unreviewed entries).

Other members. Genes: SAMN02745673_00153 (A0A1T4K4B6)

Pathway: phytoene biosynthesis (carotenoid biosynthesis) in Marinactinospora thermotolerans DSM 45154.
